GMP biosynthesis in Monosporascus ibericus

Class: Purine metabolism. Proteins placed by automatic annotation (unreviewed entries).

Sub-pathway: GMP from XMP (L-Gln route)
Step 1 of 1: GMP synthase (glutamine-hydrolyzing) (EC 6.3.5.2). Genes: DL764_002894 (A0A4Q4TIL3)
  XMP + L-glutamine + ATP + H2O = GMP + L-glutamate + AMP + diphosphate + 2 H(+) [RHEA:11680]
